AGORA2 Phocaeicola abscessus CCUG 55929: Ubiquinone and other terpenoid-quinone biosynthesis
Organism: Phocaeicola abscessus CCUG 55929
14 reactions and 1 gene.
Reactions are grouped by the subsystem they have in other AGORA2 strains.

1. Chorismate pyruvate lyase, EC 4.1.3.40
   chorismate → 4-hydroxybenzoate + Pyruvate  (cytoplasm)

2. Hydroxybenzoate octaprenyltransferase, EC 2.5.1.39
   4-hydroxybenzoate + all-trans-Octaprenyl diphosphate → 3-Octaprenyl-4-hydroxybenzoate + Diphosphate  (cytoplasm)

3. Octaprenyl-hydroxybenzoate decarboxylase, EC 4.1.1.-
   3-Octaprenyl-4-hydroxybenzoate + H+ → 2-Octaprenylphenol + CO2  (cytoplasm)

4. 2-Octaprenylphenol hydroxylase (anaerobic)
   2-Octaprenylphenol + 2 ATP + 3 H2O + NAD+ → 2-Octaprenyl-6-hydroxyphenol + 2 ADP + 3 H+ + NADH + 2 phosphate  (cytoplasm)

5. 2-octaprenyl-6-hydroxyphenol methylase, EC 2.1.1.222, 2.1.1.64
   2-Octaprenyl-6-hydroxyphenol + S-Adenosyl-L-methionine → 2-Octaprenyl-6-methoxyphenol + S-Adenosyl-L-homocysteine + H+  (cytoplasm)

6. 2-octaprenyl-6-methoxyphenol hydroxylase (anaerobic), EC 1.14.13.-
   2-Octaprenyl-6-methoxyphenol + 2 ATP + 3 H2O + NAD+ → 2-Octaprenyl-6-methoxy-1,4-benzoquinol + 2 ADP + 3 H+ + NADH + 2 phosphate  (cytoplasm)

7. 2-Octaprenyl-6-methoxy-benzoquinol methylase, EC 2.1.1.201
   2-Octaprenyl-6-methoxy-1,4-benzoquinol + S-Adenosyl-L-methionine → 2-Octaprenyl-3-methyl-6-methoxy- 1,4-benzoquinol + S-Adenosyl-L-homocysteine + H+  (cytoplasm)

8. 2-Octaprenyl-3-methyl-6-methoxy-1,4-benzoquinol hydroxylase (anaerobic), EC 1.14.13.-
   2-Octaprenyl-3-methyl-6-methoxy- 1,4-benzoquinol + 2 ATP + 3 H2O + NAD+ → 2-Octaprenyl-3-methyl-5-hydroxy-6-methoxy-1,4-benzoquinol + 2 ADP + 3 H+ + NADH + 2 phosphate  (cytoplasm)

9. 3-Dimethylubiquinonol 3-methyltransferase, EC 2.1.1.64
   2-Octaprenyl-3-methyl-5-hydroxy-6-methoxy-1,4-benzoquinol + S-Adenosyl-L-methionine → S-Adenosyl-L-homocysteine + H+ + Ubiquinol-8  (cytoplasm)

10. S-adenosylmethione:2-demthylmenaquinone methyltransferase (menaquinone 7), reversed, EC 2.1.1.163
   S-Adenosyl-L-homocysteine + H+ + Menaquinone 7 → 2-Demethylmenaquinone 7 + S-Adenosyl-L-methionine  (cytoplasm)

11. 1,4-dihydroxy-2-naphthoate polyprenyltransferase, EC 2.5.1.74
   2-Demethylmenaquinone 7 + CO2 + NADH + Diphosphate → 1,4-Dihydroxy-2-naphthoate + all-trans-Heptaprenyl diphosphate + NAD+  (cytoplasm)

12. 1,4-dihydroxy-2-naphthoate octaprenyltransferase, EC 2.5.1.74
   1,4-Dihydroxy-2-naphthoate + H+ + all-trans-Octaprenyl diphosphate → 2-Demethylmenaquinol 8 + CO2 + Diphosphate  (cytoplasm)

13. S-adenosylmethione:2-demthylmenaquinole methyltransferase (menaquinone 8), EC 2.1.1.163
   2-Demethylmenaquinol 8 + S-Adenosyl-L-methionine → S-Adenosyl-L-homocysteine + H+ + Menaquinol 8  (cytoplasm)

14. 2-succinyl-5-enolpyruvyl-6-hydroxy-3-cyclohexene-1-carboxylic-acid synthase, EC 2.2.1.9
   2-Oxoglutarate + H+ + Isochorismate → 2-Succinyl-5-enolpyruvyl-6-hydroxy-3-cyclohexene-1-carboxylate + CO2  (cytoplasm)
   Genes: menD